A KEGG organism pathway
Organism: Sulfurovum sp. NBC37-1 (Prokaryotes > Bacteria > Campylobacterota > Sulfurovum)
Projected from a reference pathway through KEGG orthologs, so not all of it need apply to this organism.

Reaction sequence 1
Step 1: Acetyl-CoA <=> Acetyl phosphate. Acetyl-CoA + Orthophosphate <=> CoA + Acetyl phosphate (R00230, EC 2.3.1.8). Catalysed by phosphate acetyltransferase: pta (SUN_1995).
Step 2: Acetyl phosphate <=> Acetate. ATP + Acetate <=> ADP + Acetyl phosphate (R00315, EC 2.7.2.1). Catalysed by acetate kinase: SUN_1996.

Name of this pathway: Taurine and hypotaurine metabolism - Sulfurovum sp. NBC37-1
KEGG pathway sun00430
Class: Metabolism > Metabolism of other amino acids

Modules complete in this genome
- Phosphate acetyltransferase-acetate kinase pathway, acetyl-CoA => acetate (M00579)
